AGORA2 Methyloversatilis universalis EHg5: Purine catabolism
Organism: Methyloversatilis universalis EHg5
7 reactions and 13 genes.
Reactions are grouped by the subsystem they have in other AGORA2 strains.

reaction | equation | compartment | EC | gene rule | PMID
5AIZCDC: 5aizc decarboxylase | 5-amino-1-(5-phospho-D-ribosyl)imidazole-4-carboxylate + proton → 5-amino-1-(5-phospho-D-ribosyl)imidazole + Carbon dioxide | cytoplasm | 4.1.1.21 | (METUNV2_RS0110510 and METUNV2_RS0110515) or METUNV2_RS0110510 or METUNV2_RS0110515 | -
5HISAH: 5-Hydroxyisourate amidohydrolase | 5-Hydroxyisourate + Water ⇌ 5-Hydroxy-2-oxo-4-ureido-2,5-dihydro-1H-imidazole-5-carboxylate + proton | cytoplasm | - | METUNV2_RS0100645 or WP_018227584.1 or METUNV2_RS0104725 or WP_018228345.1 | -
ADNUC: adenosine hydrolase | Adenosine + Water → Adenine + D-ribose | cytoplasm | 3.2.2.8 | METUNV2_RS0101065 or WP_018227663.1 | -
NTD11: 5-Nucleotidase (IMP) | Water + IMP → Inosine + hydrogenphosphate | cytoplasm | 3.1.3.5, 3.1.3.99 | WP_026188255.1 or METUNV2_RS0117280 | -
PUNP5: Purine-Nucleoside Phosphorylase (Inosine) | Inosine + hydrogenphosphate ⇌ Hypoxanthine + alpha-D-Ribose 1-phosphate | cytoplasm | 2.4.2.1, 2.4.2.15 | WP_018228978.1 | -
PUNP3: Purine-Nucleoside Phosphorylase (Guanosine) | Guanosine + hydrogenphosphate ⇌ Guanine + alpha-D-Ribose 1-phosphate | cytoplasm | 2.4.2.1, 2.4.2.15 | WP_018228978.1 | -
XPPTr: Xanthine phosphoribosyltransferase, reversible | Diphosphate + Xanthosine 5-phosphate ⇌ 5-Phospho-alpha-D-ribose 1-diphosphate + Xanthine | cytoplasm | 2.4.2.22, 2.4.2.8 | WP_018229355.1 or METUNV2_RS0110105 | -

Genes: METUNV2_RS0110510, METUNV2_RS0110515, METUNV2_RS0100645, WP_018227584.1, METUNV2_RS0104725, WP_018228345.1, METUNV2_RS0101065, WP_018227663.1, WP_026188255.1, METUNV2_RS0117280, WP_018228978.1, WP_018229355.1, METUNV2_RS0110105